Organism: Mohoua ochrocephala. Proteins placed by automatic annotation (unreviewed entries).

Sub-pathway: (R)-mevalonate from acetyl-CoA
Step 2 of 3: hydroxymethylglutaryl-CoA synthase (EC 2.3.3.10). Genes: Hmgcs1 (MOHOCH_R03939, A0A7K7X6J5), Hmgcs2 (MOHOCH_R01801, A0A7K7XRS4)
  acetoacetyl-CoA + acetyl-CoA + H2O = (3S)-3-hydroxy-3-methylglutaryl-CoA + CoA + H(+) [RHEA:10188]
Step 3 of 3: hydroxymethylglutaryl-CoA reductase (NADPH) (EC 1.1.1.34). Genes: Hmgcr (MOHOCH_R02821, A0A7K7Y0Z2)
  (R)-mevalonate + 2 NADP(+) + CoA = (3S)-3-hydroxy-3-methylglutaryl-CoA + 2 NADPH + 2 H(+) [RHEA:15989]

Pathway: (R)-mevalonate biosynthesis (metabolic intermediate biosynthesis) in Mohoua ochrocephala.
